Lipoprotein biosynthesis (diacylglyceryl transfer) in Paraliobacillus ryukyuensis

Class: Protein modification. Proteins placed by automatic annotation (unreviewed entries).

Member: phosphatidylglycerol--prolipoprotein diacylglyceryl transferase (EC 2.5.1.145). Genes: lgt (DES48_10619, A0A366E6K8)
  L-cysteinyl-[prolipoprotein] + a 1,2-diacyl-sn-glycero-3-phospho-(1'-sn-glycerol) = an S-1,2-diacyl-sn-glyceryl-L-cysteinyl-[prolipoprotein] + sn-glycerol 1-phosphate + H(+) [RHEA:56712]
